One subsystem of Gut microbiome atlas model msp_0177, a genome-scale metabolic model of unclassified Lachnoclostridium (metagenomic species pangenome msp_0177): 8 reactions.
The model file names no subsystems; reactions are grouped by the subsystem or pathway that their identifiers have in BiGG, VMH, KEGG or MetaCyc, so a group may be only a fragment of its pathway.

reaction | equation | compartment | EC | gene rule | PMID
sn-Glycero-3-phosphocholine glycerophosphohydrolase | H2O + Glycerophosphocholine -> Glycerol-3-phosphate + Choline | cytosol | 3.1.4.2, 3.1.4.46 | - | -
sn-Glycerol-3-phosphate:(acceptor) 2-oxidoreductase | FAD + Glycerol-3-phosphate <-> Glycerone-phosphate + FADH2 | cytosol | 1.1.99.5 | - | -
sn-Glycerol-3-phosphate:NAD+ 2-oxidoreductase | NADH + H+ + Glycerone-phosphate -> NAD + Glycerol-3-phosphate | cytosol | 1.1.1.8, 1.1.1.94, 1.1.1.261 | - | -
CTP:sn-glycerol-3-phosphate cytidylyltransferase | CTP + Glycerol-3-phosphate <-> PPi + CDPglycerol | cytosol | 2.7.7.39 | - | -
CDPdiacylglycerol:sn-glycerol-3-phosphate 3-phosphatidyltransferase | Glycerol-3-phosphate + CDP-diacylglycerol -> CMP + Phosphatidylglycerophosphate | cytosol | 2.7.8.5 | - | -
sn-Glycero-3-phosphoethanolamine glycerophosphohydrolase | H2O + Glycerophosphoethanolamine -> Glycerol-3-phosphate + Aminoethanol | cytosol | 3.1.4.2, 3.1.4.46 | - | -
CTP:choline-phosphate cytidylyltransferase | CTP + Phosphocholine <-> PPi + CDPcholine | cytosol | 2.7.7.15 | - | -
cardiolipin synthase | 2 Phosphatidylglycerol <-> Glycerol + Cardiolipin | cytosol | 2.7.8.- | - | -

Subsystem: Glycerophospholipid metabolism